Protoheme biosynthesis in Arthrobacter livingstonensis

Class: Porphyrin-containing compound metabolism. Proteins placed by automatic annotation (unreviewed entries).

Member: coproporphyrinogen III oxidase (coproporphyrin-forming) (EC 1.3.3.15). Genes: hemG (CVV68_02805, A0A2V5LH64)
  coproporphyrinogen III + 3 O2 = coproporphyrin III + 3 H2O2 [RHEA:43436]
Member: coproporphyrin ferrochelatase (EC 4.99.1.9). Genes: cpfC (CVV68_02795, A0A2V5LCF7)
  Fe-coproporphyrin III + 2 H(+) = coproporphyrin III + Fe(2+) [RHEA:49572]
